Organism: Solanum lycopersicum

Receptors in cell-cell communication lists:
1. K4C9L4: listed by PlantPhoneDB; from orthologs
2. K4CQJ6: listed by PlantPhoneDB; from orthologs
3. K4CUB2: listed by PlantPhoneDB; from orthologs
4. K4D3J1: listed by PlantPhoneDB; from orthologs

Ligand: K4DA96